# Protein biosynthesis > organelle machinery > mitochondrial ribosome > large ribosomal subunit proteome > component mtRPL19

Organism: Brachypodium distachyon
Source: MapMan bin assignment (PLAZA 5.0)

Genes assigned to this bin (1):
- LOC100846382 (50S ribosomal protein L19, chloroplastic)

Identifier: 17.7.1.1.18
Parent bin: Protein biosynthesis > organelle machinery > mitochondrial ribosome > large ribosomal subunit proteome
